Menaquinone biosynthesis in Pedobacter polaris

Class: Quinol/quinone metabolism. Proteins placed by automatic annotation (unreviewed entries).

Sub-pathway: menaquinol from 1,4-dihydroxy-2-naphthoate
Step 2 of 2: demethylmenaquinone methyltransferase (EC 2.1.1.163). Genes: ubiE (FA048_18320, A0A4U1CGA7)
  a 2-demethylmenaquinol + S-adenosyl-L-methionine = a menaquinol + S-adenosyl-L-homocysteine + H(+) [RHEA:42640]

Not placed at a step:
Member: futalosine hydrolase (EC 3.2.2.26). Genes: mqnB (FA048_02160, A0A4V5P0L6)
  futalosine + H2O = dehypoxanthine futalosine + hypoxanthine [RHEA:25904]
Member: aminodeoxyfutalosine synthase (EC 2.5.1.120). Genes: mqnE (FA048_08925, A0A4U1CTA6)
  3-[(1-carboxyvinyl)-oxy]benzoate + S-adenosyl-L-methionine + H2O = 6-amino-6-deoxyfutalosine + hydrogencarbonate + L-methionine + H(+) [RHEA:33075]
Member: 5,8-dihydroxy-2-naphthoate synthase (EC 4.1.99.29). Genes: mqnD (FA048_02165, A0A4U1CUD1)
  cyclic dehypoxanthinylfutalosinate = 1,4-dihydroxy-6-naphthoate + dihydroxyacetone [RHEA:33087]
Member: chorismate dehydratase (EC 4.2.1.151). Genes: mqnA (FA048_08915, A0A4U1CRL1)
  chorismate = 3-[(1-carboxyvinyl)-oxy]benzoate + H2O [RHEA:40051]
